A KEGG organism pathway
Organism: Polynucleobacter duraquae (Prokaryotes > Bacteria > Betaproteobacteria > Polynucleobacter)
Genes are placed on KEGG's reference pathway by orthology. The organism may not use every step.

Genes:
CL55_00002670: Outer membrane protein [K12340]
CL55_00017760: protein-export membrane protein, SecD/SecF family/protein-export membrane protein SecD [K03072]
CL55_00017770: protein-export membrane protein, SecD/SecF family/protein-export membrane protein SecF [K03074]
CL55_00000370: preprotein translocase, SecE subunit, bacterial [K03073]
CL55_00007540: protein translocase, SecG subunit [K03075]
CL55_00000700: preprotein translocase, SecY subunit [K03076]
CL55_00017750: preprotein translocase, YajC subunit [K03210]
CL55_00020570: Preprotein translocase subunit YidC [K03217]
CL55_00001770: preprotein translocase, SecA subunit [K03070; EC 7.4.2.8]
CL55_00019130: signal recognition particle-docking protein FtsY [K03110]
CL55_00019300: protein-export chaperone SecB [K03071]
CL55_00002060: signal recognition particle protein [K03106; EC 3.6.5.4]
CL55_00001140: twin arginine-targeting protein translocase, TatA/E family [K03116]
CL55_00001150: twin arginine-targeting protein translocase TatB [K03117]
CL55_00001160: Twin arginine targeting (Tat) protein translocase TatC [K03118]

Name of this pathway: Bacterial secretion system - Polynucleobacter duraquae
KEGG pathway pdq03070
Class: Environmental Information Processing > Membrane transport

Gram-negative bacteria secrete a wide range of proteins whose functions include biogenesis of organelles, such as pilli and flagella, nutrient acquisition, virulence, and efflux of drugs and other toxins. Six distinct secretion systems have been shown to mediate protein export through the inner and outer membranes of Gram-negative bacteria. These pathways are highly conserved throughout the Gram-negative bacterial species. In Gram-positive bacteria, secreted proteins are commonly translocated across the single membrane by the Sec pathway or the two-arginine (Tat) pathway.
